Organism: Lacticaseibacillus rhamnosus GG ATCC 53103, genome GCF_000011045.1 (Bacilli); 1 of 12 orthologous groups of one pathway present.

- RibF1, FAD synthase (COG0196; EC 2.7.7.2): LRHM_RS07715 (WP_005684300.1, 315 aa)
  FMN + ATP + H(+) = FAD + diphosphate
Not found in this genome: ribA (COG0807), gch3 (COG2429), ArfB (COG1402), RibD1 (COG0117), RibD2 (COG1985), RibB (COG0108), RibE (COG0054), RibC (COG0307), RibCA (COG1731), RifK (COG1339), RibL (COG0615)

Pathway or system: Riboflavin/FAD biosynthesis.
